L-methionine salvage cycle II (plants)

Organism: Capsicum annuum
Source: CannuumCyc enzyme list, placed on PMN pathways by enzyme name (computationally predicted pathway/genome database)

Reaction steps:
[S-adenosyl-L-methionine biosynthesis]
1. ATP + L-methionine + H2O => S-adenosyl-L-methionine + phosphate + diphosphate (EC 2.5.1.6; S-ADENMETSYN-RXN)
   enzyme: methionine adenosyltransferase, encoded by CA10g01170, CA10g15500, CA12g21020, CA00g62160, CA09g01970
2. S-adenosyl-L-methionine => H+ + S-methyl-5'-thioadenosine + 1-aminocyclopropane-1-carboxylate (EC 4.4.1.14; 4.4.1.14-RXN)
   enzyme: 1-aminocyclopropane-1-carboxylate synthase, encoded by CA10g05940, CA01g02040, CA01g02050, CA00g09800, CA00g09810, CA01g34230, CA01g03950, CA09g16680, CA00g65990, CA00g66000, CA02g24710, CA03g17110, CA04g06460, CA04g16840, CA08g07680
[S-methyl-5'-thioadenosine degradation I]
3. S-methyl-5'-thioadenosine + H2O => 5-(methylsulfanyl)-D-ribose + adenine (EC 3.2.2.9, 3.2.2.16; METHYLTHIOADENOSINE-NUCLEOSIDASE-RXN)
   enzyme: 5'-methylthioadenosine nucleosidase, encoded by CA08g18770
4. ATP + 5-(methylsulfanyl)-D-ribose => H+ + ADP + S-methyl-5-thio-α-D-ribose 1-phosphate (EC 2.7.1.100; 5-METHYLTHIORIBOSE-KINASE-RXN)
   no enzyme is linked to this step in the database
[S-methyl-5-thio-α-D-ribose 1-phosphate degradation I]
5. S-methyl-5-thio-α-D-ribose 1-phosphate => 5-(methylsulfanyl)-ribulose 1-phosphate (EC 5.3.1.23; 5.3.1.23-RXN)
   enzyme: 5-methylthioribose-1-phosphate isomerase, encoded by CA08g01660
6. 5-(methylsulfanyl)-ribulose 1-phosphate => 5-(methylsulfanyl)-2,3-dioxopentyl 1-phosphate + H2O (EC 4.2.1.109; R145-RXN)
   enzyme: methylthioribulose-1-phosphate dehydratase, encoded by CA07g17620
7. 5-(methylsulfanyl)-2,3-dioxopentyl 1-phosphate => H+ + 2-hydroxy-5-(methylsulfanyl)-3-oxopent-1-enyl 1-phosphate (EC 5.3.2.5; R82-RXN)
   no enzyme is linked to this step in the database
8. 2-hydroxy-5-(methylsulfanyl)-3-oxopent-1-enyl 1-phosphate + H2O => 1,2-dihydroxy-5-(methylsulfanyl)pent-1-en-3-one + phosphate (EC 3.1.3.87; R83-RXN)
   no enzyme is linked to this step in the database
9. 1,2-dihydroxy-5-(methylsulfanyl)pent-1-en-3-one + dioxygen => H+ + 4-(methylsulfanyl)-2-oxobutanoate + formate (EC 1.13.11.54; R147-RXN)
   enzyme: 1,2-dihydroxy-5-(methylthio)pent-1-en-3-one:oxygen oxidoreductase (formate-forming), encoded by CA03g06820, CA03g06990
10. 2-oxoglutaramate + L-methionine <=> L-glutamine + 4-(methylsulfanyl)-2-oxobutanoate (EC 2.6.1; RXN-15650)
   enzyme: 2-oxo-4-methylthiobutanoate-glutamine aminotransferase, encoded by CA00g16570, CA06g27380
11. 2-oxoglutaramate + H2O => 2-oxoglutarate + ammonium (EC 3.5.1.3, 3.5.1.111; RXN-13072)
   enzyme: 2-oxoglutaramate amidase, encoded by CA01g22070, CA06g15370

Genes (29): CA10g01170, CA10g15500, CA12g21020, CA00g62160, CA09g01970, CA10g05940, CA01g02040, CA01g02050, CA00g09800, CA00g09810, CA01g34230, CA01g03950, CA09g16680, CA00g65990, CA00g66000, CA02g24710, CA03g17110, CA04g06460, CA04g16840, CA08g07680, CA08g18770, CA08g01660, CA07g17620, CA03g06820, CA03g06990, CA00g16570, CA06g27380, CA01g22070, CA06g15370

Identifier: PWY-7270
Synonyms: 5'-methylthioadenosine cycle; superpathway of L-methionine recycling (plants); MTA cycle; Yang cycle
Pathway class: L-methionine Salvage
Sub-pathways: S-methyl-5-thio-α-D-ribose 1-phosphate degradation I; S-methyl-5'-thioadenosine degradation I; S-adenosyl-L-methionine biosynthesis
Linked pathways: S-adenosyl-L-methionine -> spermidine biosynthesis I -> spermine biosynthesis; 1-aminocyclopropane-1-carboxylate -> ethylene biosynthesis I (plants)
Evidence in the reference record: experimental
References: PMID 19946895, 20345605

Summary (from the reference record of this pathway):
The biosynthesis of several important metabolites involves the consumption of L-methionine through the utilization of S-adenosyl-L-methionine (SAM), in a reaction that releases S-methyl-5'-thioadenosine (MTA). These metabilites include polyamines (see spermine biosynthesis, spermidine biosynthesis I and aminopropylcadaverine biosynthesis), ethene (see ethylene biosynthesis I (plants)), and bacterial auto-inducers (see autoinducer AI-1 biosynthesis). S-methyl-5'-thioadenosine is a strong inhibitor of polyamine biosynthesis and transmethylation reactions, and its concentration is tightly regulated through the methionine salvage cycle, where MTA is recycled through a series of reactions back to L-methionine. The methionine salvage pathway, also called the Yang cycle, is present with some variations in all types of organisms [PMID 19946895] (Escherichia coli is a notorious exception). It has been partially characterized from a number of organisms, including bacteria [PMID 8227039, 7852397, 8694776, 9880484, 11371200], plants, yeast [PMID 3906034], protozoal parasites [PMID 8585735, 11443076] and rat [PMID 7007366, 7068632, 7852397]. The pathway was best studied in the Gram-negative bacterium Klebsiella pneumoniae. While most of the pathway is conserved among all organisms, several variants exist that differ in the initial steps of the pathway, between S-methyl-5'-thioadenosine (MTA) and 5-methylthioribulose 1-phosphate (MTRP). These variants, describing bacteria and plants, higher eukaryotes, and protozoa, are described by several pathways under S-methyl-5'-thioadenosine Degradation. This metabolic differences in the early steps of the methionine salvage pathway are being exploited for developing new drugs targeted against pathogenic microorganisms [PMID 2854458, 2153115, 1929327]. Several variants of the methionine salvage cycle are available in MetaCyc. The pathway shown here operates in plants and includes a reaction leading to ethene biosynthesis. About This Pathway The pathway shown here depicts the formation of MTA by the production of ethene, although MTA is also formed during the biosynthesis of other compounds, such polyamines (as described in L-methionine salvage cycle I (bacteria and plants)) and phytosiderophores (as described in 2'-deoxymugineic acid phytosiderophore biosynthesis). The pathway was discovered in plants by Baur and Yang while studying ethylene biosynthesis in apple fruit tissue. They noticed that although initial methionine quantities were only sufficient for the production of ethylene for a few hours, ethylene was being produced for months. Since no volatile sulfur was detected, they had concluded that the methionine pool had to be replenished during ethylene production. Indeed, the pathway plays an important role in plants by preventing the depletion of methionine pools during times of ethylene production. When 1-aminocyclopropane-1-carboxylate is siphoned off to produce ethylene, the methylthio group of S-methyl-5'-thioadenosine (MTA) is recycled to methionine via this pathway. Unlike in higher eukaryotes, where the recycling of MTA to methionine starts with phosphorolytic cleavage by EC 2.4.2.28, S-methyl-5′-thioadenosine phosphorylase to yield S-methyl-5-thio-α-D-ribose 1-phosphate, in most bacteria and plants this conversion is achieved by the action of two enzymes - EC 3.2.2.16, methylthioadenosine nucleosidase and EC 2.7.1.100, S-methyl-5-thioribose kinase, via the intermediate S-methyl-5-thio-D-ribose [PMID 8694776, 10574451] (see S-methyl-5'-thioadenosine degradation I). Once S-methyl-5-thio-α-D-ribose 1-phosphate is formed, it is recycled back to L-methionine in 6 steps, comprising an isomerase, a dehydratase, an enolase, a phosphatase, an oxygenase, and a transaminase. The last enzyme, a glutamine-dependent transaminase, produces the byproduct 2-oxoglutaramate, which is believed to be toxic. Thus an additional enzyme, an ω-amidase that converts the latter to 2-oxoglutarate, is also considered a part of the pathway [PMID 24837359]. A note about EC 1.13.11.54, acireductone dioxygenase [iron(II)-requiring] The reaction catalyzed by EC 1.13.11.54, acireductone dioxygenase [iron(II)-requiring], can occur non-enzymatically in the presence of air. It is yet unknown whether the non-enzymatic reaction occurs in vivo [PMID 7852397]. If the enzyme that usually catalyzes this reaction binds a Ni2+ instead of Fe2+, it catalyzes a different reaction (EC 1.13.11.53, acireductone dioxygenase (Ni2+-requiring)), forming a shunt of the methionine salvage pathway (see 3-methylthiopropanoate biosynthesis) [PMID 7852397, 9880484, 11371200]. While the purpose of this shunt is yet unknown, it has been suggested that it may provide a mechanism for regulating L-methionine levels in vivo [PMID 11371200].
